Selenocysteinyl-tRNA(Sec) biosynthesis in Eubacterium aggregans

Class: Aminoacyl-tRNA biosynthesis. Proteins placed by automatic annotation (unreviewed entries).

Sub-pathway: L-seryl-tRNA(Sec) from L-serine and tRNA(Sec)
Step 1 of 1: serine--tRNA ligase (EC 6.1.1.11). Genes: serS (SAMN04515656_109103, A0A1H4AZJ5)
  tRNA(Ser) + L-serine + ATP = L-seryl-tRNA(Ser) + AMP + diphosphate + H(+) [RHEA:12292]
  tRNA(Sec) + L-serine + ATP = L-seryl-tRNA(Sec) + AMP + diphosphate + H(+) [RHEA:42580]
